Pathway: Streptomycin biosynthesis - Dickeya zeae
KEGG pathway dzc00521
Organism: Dickeya zeae (Prokaryotes > Bacteria > Enterobacteria > Dickeya)
Genes are placed on KEGG's reference pathway by orthology. The organism may not use every step.
Only part of this genome's gene assignments is listed here.
Class: Metabolism > Biosynthesis of other secondary metabolites

Streptomycin is an aminocyclitol-aminoglycoside antibiotic produced by Streptomyces griseus. Streptomycin consists of aminocyclitol (streptidine), 6-deoxyhexose (streptose), and N-methyl-L-glucosamine moieties, which are formed by independent biosynthetic pathways. All of the moieties are derived from D-glucose. The streptidine moiety is synthesized via myo-inositol, which is then oxidized at C-1 and transaminated to give scyllo-inosamine. After phosphorylation, the compound is transamidinated by arginine. The same procedure is repeated at the C-3 position. The streptose moiety is made from D-glucose via a dTDP-glucose pathway. The exact biosynthetic route for the N-methyl-L-glucosamine moiety is unknown, though the biosynthetic gene cluster have been proposed.

Reactions
dTDP-4-oxo-6-deoxy-D-glucose <=> dTDP-4-dehydro-beta-L-rhamnose (R06514, EC 5.1.3.13). Catalysed by dTDP-4-dehydrorhamnose 3,5-epimerase: W909_06325.
D-Glucose 1-phosphate <=> D-Glucose 6-phosphate (R08639, EC 5.4.2.2). Catalysed by phosphoglucomutase: W909_05920.
1D-myo-Inositol 3-phosphate => myo-Inositol. 1D-myo-Inositol 3-phosphate + H2O <=> myo-Inositol + Orthophosphate (R01187, EC 3.1.3.25). Catalysed by myo-inositol-1(or 4)-monophosphatase: W909_13575.
D-Glucose => D-Glucose 6-phosphate. ATP + D-Glucose <=> ADP + D-Glucose 6-phosphate (R00299, EC 2.7.1.2). Catalysed by glucokinase: glk (W909_00110).

Modules complete in this genome
dTDP-L-Rha biosynthesis, Glc-1P => dTDP-L-Rha (M00793)
